Organism: Triticum turgidum
Source: MapMan bin assignment (PLAZA 5.0)

Component (2):
TRITD4Bv1G033660, TRITD4Av1G166470

Component TML (2):
TRITD2Av1G003440, TRITD2Bv1G003970

Component LOLITA (1):
TRITD5Bv1G251000

Component TWD40 (4):
TRITD3Av1G157000, TRITD3Bv1G137860, TRITD4Av1G261390, TRITD7Av1G001550

Component TASH3 (2):
TRITD4Av1G041030, TRITD4Bv1G130110

Component CAP1/ECA4 (2):
TRITD4Av1G044260, TRITD4Bv1G126890

Component EH (5):
TRITD4Bv1G184560, TRITD7Av1G276720, TRITD5Av1G239280, TRITD4Av1G221920, TRITD5Bv1G238750

MapMan bin: Vesicle trafficking > post-Golgi trafficking > clathrin coated vesicle (CCV) machinery > TPLATE cargo co-adaptor complex
Identifier: 22.3.1.7
Parent bin: Vesicle trafficking > post-Golgi trafficking > clathrin coated vesicle (CCV) machinery
Child terms with annotated genes: Vesicle trafficking > post-Golgi trafficking > clathrin coated vesicle (CCV) machinery > TPLATE cargo co-adaptor complex > component TPLATE (2); Vesicle trafficking > post-Golgi trafficking > clathrin coated vesicle (CCV) machinery > TPLATE cargo co-adaptor complex > component TML (2); Vesicle trafficking > post-Golgi trafficking > clathrin coated vesicle (CCV) machinery > TPLATE cargo co-adaptor complex > component LOLITA (1); Vesicle trafficking > post-Golgi trafficking > clathrin coated vesicle (CCV) machinery > TPLATE cargo co-adaptor complex > component TWD40 (4); Vesicle trafficking > post-Golgi trafficking > clathrin coated vesicle (CCV) machinery > TPLATE cargo co-adaptor complex > component TASH3 (2); Vesicle trafficking > post-Golgi trafficking > clathrin coated vesicle (CCV) machinery > TPLATE cargo co-adaptor complex > component CAP1/ECA4 (2); Vesicle trafficking > post-Golgi trafficking > clathrin coated vesicle (CCV) machinery > TPLATE cargo co-adaptor complex > component EH (5)
